One subsystem of EMBL GEMs Lactobacillus alimentarius DSM 20249, a genome-scale metabolic model of Lactobacillus alimentarius DSM 20249: 6 reactions and 1 gene.
The model file names no subsystems; reactions are grouped by the subsystem or pathway that their identifiers have in BiGG, VMH, KEGG or MetaCyc, so a group may be only a fragment of its pathway.

1. 4 hydroxyphenylacetate 3 monooxygenase FADH2, EC 1.14.14.9
   FADH2 + O2 + 4-Hydroxyphenylacetate → FAD + H2O + 3-4-Dihydroxyphenylacetate  (cytosol)

2. 3 4 dihydroxyphenylacetate 2 3 dioxygenase, EC 1.13.11.15
   O2 + 3-4-Dihydroxyphenylacetate → H+ + 2-Hydroxy-5-carboxymethylmuconate-Semialdehyde  (cytosol)

3. 5 carboxymethyl 2 hydroxymuconate delta isomerase, EC 5.3.3.10
   5-Carboxymethyl-2-hydroxymuconate → 5-Carboxy-2-oxohept-3-enedioate  (cytosol)

4. 5 carboxy 2 oxohept 3 enedioate decarboxylation
   H+ + 5-Carboxy-2-oxohept-3-enedioate → CO2 + 2-Hydroxyhepta-2-4-dienedioate  (cytosol)
   Genes: WP_057739212.1

5. 2hh24dd hydratase
   H2O + 2-Hydroxyhepta-2-4-dienedioate → 4-Hydroxy-2-ketopimelate  (cytosol)

6. 4h2kpi Lyase, EC 4.1.2.52
   4-Hydroxy-2-ketopimelate → Pyruvate + Succinic semialdehyde  (cytosol)

Subsystem: 4 hydroxyphenylacetate catabolism